A KEGG organism pathway
Organism: Candidatus Planktophila dulcis (Prokaryotes > Bacteria > Actinomycetota > Planktophila)
Derived from the reference map by orthology, which does not show that the pathway is active here.

Reactions:
- O-Succinyl-L-homoserine + Hydrogen sulfide => Succinate + L-Homocysteine. O-Succinyl-L-homoserine + Hydrogen sulfide <=> L-Homocysteine + Succinate (R01288, EC 2.5.1.48, 2.5.1.-). Catalysed by cystathionine gamma-synthase: A1s21155_04955; O-succinylhomoserine sulfhydrylase: A1s21155_06220.
- Thiosulfate => Sulfite. Thiosulfate + Cyanide ion <=> Sulfite + Thiocyanate (R01931, EC 2.8.1.1). Catalysed by thiosulfate/3-mercaptopyruvate sulfurtransferase: A1s21155_00510.
- L-Homoserine => O-Succinyl-L-homoserine. Succinyl-CoA + L-Homoserine <=> CoA + O-Succinyl-L-homoserine (R01777, EC 2.3.1.46). Catalysed by homoserine O-acetyltransferase/O-succinyltransferase: A1s21155_02485.

This pathway is Sulfur metabolism - Candidatus Planktophila dulcis.
KEGG pathway plak00920
Class: Metabolism > Energy metabolism

Sulfur is an essential element for life and the metabolism of organic sulfur compounds plays an important role in the global sulfur cycle. Sulfur occurs in various oxidation states ranging from +6 in sulfate to -2 in sulfide (H2S). Sulfate reduction can occur in both an energy consuming assimilatory pathway and an energy producing dissimilatory pathway. The assimilatory pathway, which is found in a wide range of organisms, produces reduced sulfur compounds for the biosynthesis of S-containing amino acids and does not lead to direct excretion of sulfide. In the dissimilatory pathway, which is restricted to obligatory anaerobic bacterial and archaeal lineages, sulfate (or sulfur) is the terminal electron acceptor of the respiratory chain producing large quantities of inorganic sulfide. Both pathways start from the activation of sulfate by reaction with ATP to form adenylyl sulfate (APS). In the assimilatory pathway APS is converted to 3'-phosphoadenylyl sulfate (PAPS) and then reduced to sulfite, and sulfite is further reduced to sulfide by the assimilatory sulfite reductase. In the dissimilatory pathway APS is directly reduced to sulfite, and sulfite is further reduced to sulfide by the dissimilatory sulfite reductase. The capacity for oxidation of sulfur is quite widespread among bacteria and archaea, comprising phototrophs and chemolithoautotrophs. The SOX (sulfur-oxidation) system is a well-known sulfur oxidation pathway and is found in both photosynthetic and non-photosynthetic sulfur-oxidizing bacteria. Green sulfur bacteria and purple sulfur bacteria carry out anoxygenic photosynthesis with reduced sulfur compounds such as sulfide and elemental sulfur, as well as thiosulfate (in some species with the SOX system), as the electron donor for photoautotrophic growth. In some chemolithoautotrophic sulfur oxidizers (such as Thiobacillus denitrificans), it has been suggested that dissimilatory sulfur reduction enzymes operate in the reverse direction, forming a sulfur oxidation pathway from sulfite to APS and then to sulfate.
